A KEGG organism pathway
Organism: Chlamydia pneumoniae TW-183 (Prokaryotes > Bacteria > Chlamydiota > Chlamydia)
Genes are placed on KEGG's reference pathway by orthology. The organism may not use every step.

[Reactions]
- D-Alanine => D-Alanyl-D-alanine. ATP + 2 D-Alanine <=> ADP + Orthophosphate + D-Alanyl-D-alanine (R01150, EC 6.3.2.4). Catalysed by D-alanine-D-alanine ligase: CpB0937.
- D-Glutamate => UDP-N-acetylmuramoyl-L-alanyl-D-glutamate. ATP + UDP-N-acetylmuramoyl-L-alanine + D-Glutamate <=> ADP + Orthophosphate + UDP-N-acetylmuramoyl-L-alanyl-D-glutamate (R02783, EC 6.3.2.9). Catalysed by UDP-N-acetylmuramoylalanine--D-glutamate ligase: CpB0933.
- LL-2,6-Diaminoheptanedioate <=> meso-2,6-Diaminoheptanedioate (R02735, EC 5.1.1.7). Catalysed by diaminopimelate epimerase: CpB0540.

The pathway described above: D-Amino acid metabolism - Chlamydia pneumoniae TW-183
KEGG pathway cpt00470
Class: Metabolism > Metabolism of other amino acids
